Organism: Chlamydia poikilotherma. Proteins placed by automatic annotation (unreviewed entries).

Member: apolipoprotein N-acyltransferase (EC 2.3.1.269). Genes: lnt (C834K_0094, A0A3B0PQV8)
  N-terminal S-1,2-diacyl-sn-glyceryl-L-cysteinyl-[lipoprotein] + a glycerophospholipid = N-acyl-S-1,2-diacyl-sn-glyceryl-L-cysteinyl-[lipoprotein] + a 2-acyl-sn-glycero-3-phospholipid + H(+) [RHEA:48228]

Pathway: lipoprotein biosynthesis (N-acyl transfer) (protein modification) in Chlamydia poikilotherma.
